Chlorocyclohexane and chlorobenzene degradation - Vagococcus hydrophili
KEGG pathway vhy00361
Organism: Vagococcus hydrophili (Prokaryotes > Bacteria > Bacilli > Vagococcus)
The steps and any description are KEGG's general ones. This genome's genes are matched to them by orthology.
Class: Metabolism > Xenobiotics biodegradation and metabolism

[Reactions]
* Chloroacetic acid => Glycolate. Chloroacetic acid + H2O <=> Glycolate + Hydrochloric acid (R05287, EC 3.8.1.2). Catalysed by 2-haloacid dehalogenase: G7082_03940.
* 4-Chlorocatechol => 5-Chloro-2-hydroxymuconic semialdehyde. 4-Chlorocatechol + Oxygen <=> 5-Chloro-2-hydroxymuconic semialdehyde (R05406, EC 1.13.11.2). Catalysed by catechol 2,3-dioxygenase: G7082_01840, G7082_11040.
